Organism: Spirosoma agri. Proteins placed by automatic annotation (unreviewed entries).

Sub-pathway: (S)-malate from fumarate
Step 1 of 1: fumarate hydratase (EC 4.2.1.2). Genes: fumC (GK091_23865, A0A6M0INX7)
  (S)-malate = fumarate + H2O [RHEA:12460]

Sub-pathway: oxaloacetate from (S)-malate (quinone route)
Step 1 of 1: malate dehydrogenase (quinone) (EC 1.1.5.4). Genes: mqo (GK091_23920, A0A6M0INS8)
  (S)-malate + a quinone = a quinol + oxaloacetate [RHEA:46012]

Sub-pathway: isocitrate from oxaloacetate
Step 1 of 2: citrate synthase (unknown stereospecificity) (EC 2.3.3.16); citrate (Si)-synthase (EC 2.3.3.1). Genes: GK091_19215 (A0A6M0ILK1)
  oxaloacetate + acetyl-CoA + H2O = citrate + CoA + H(+) [RHEA:16845]
Step 2 of 2: aconitate hydratase (EC 4.2.1.3). Genes: GK091_05765 (A0A6M0IDL9)
  citrate = D-threo-isocitrate [RHEA:10336]

Sub-pathway: succinate from succinyl-CoA (ligase route)
Step 1 of 1: succinate--CoA ligase (ADP-forming) (EC 6.2.1.5); succinate--CoA ligase (GDP-forming) (EC 6.2.1.4). Genes: sucD (GK091_04190, A0A6M0ICR4), sucC (GK091_11545, A0A6M0II04)
  succinate + ATP + CoA = succinyl-CoA + ADP + phosphate [RHEA:17661]
  GTP + succinate + CoA = succinyl-CoA + GDP + phosphate [RHEA:22120]

Pathway: tricarboxylic acid cycle (carbohydrate metabolism) in Spirosoma agri.
